Aliivibrio_finisterrensis_MAG_02__testmultiplegenomes_RAST_fbamodel_SEED_model (TheMEMOLab/SalmonMicrobialGenomeAtlas_SMGA): Glycine, serine and threonine metabolism
Organism: Aliivibrio finisterrensis
25 reactions and 44 genes.
The model file names no subsystems; reactions are grouped by the subsystem or pathway that their identifiers have in BiGG, VMH, KEGG or MetaCyc, so a group may be only a fragment of its pathway.

reaction | equation | compartment | EC | gene rule | PMID
ATP:L-aspartate 4-phosphotransferase | ATP + L-Aspartate ⇌ ADP + 4-Phospho-L-aspartate | cytosol_0 | 2.7.2.4 | Aliivibrio_finisterrensis_MAG_02__testmultiplegenomes.RAST.CDS.3538 or (Aliivibrio_finisterrensis_MAG_02__testmultiplegenomes.RAST.CDS.2960 or Aliivibrio_finisterrensis_MAG_02__testmultiplegenomes.RAST.CDS.348 or Aliivibrio_finisterrensis_MAG_02__testmultiplegenomes.RAST.CDS.2140 or Aliivibrio_finisterrensis_MAG_02__testmultiplegenomes.RAST.CDS.4225 or Aliivibrio_finisterrensis_MAG_02__testmultiplegenomes.RAST.CDS.789 or Aliivibrio_finisterrensis_MAG_02__testmultiplegenomes.RAST.CDS.4357 or Aliivibrio_finisterrensis_MAG_02__testmultiplegenomes.RAST.CDS.509) | -
L-Aspartate-4-semialdehyde:NADP+ oxidoreductase (phosphorylating) | NADPH + H+ + 4-Phospho-L-aspartate → NADP + Phosphate + L-Aspartate4-semialdehyde | cytosol_0 | 1.2.1.11 | Aliivibrio_finisterrensis_MAG_02__testmultiplegenomes.RAST.CDS.4672 or Aliivibrio_finisterrensis_MAG_02__testmultiplegenomes.RAST.CDS.2906 or Aliivibrio_finisterrensis_MAG_02__testmultiplegenomes.RAST.CDS.619 | -
L-Homoserine:NAD+ oxidoreductase | NAD + L-Homoserine ⇌ NADH + H+ + L-Aspartate4-semialdehyde | cytosol_0 | 1.1.1.3 | Aliivibrio_finisterrensis_MAG_02__testmultiplegenomes.RAST.CDS.348 or Aliivibrio_finisterrensis_MAG_02__testmultiplegenomes.RAST.CDS.2960 or Aliivibrio_finisterrensis_MAG_02__testmultiplegenomes.RAST.CDS.509 or Aliivibrio_finisterrensis_MAG_02__testmultiplegenomes.RAST.CDS.2140 or Aliivibrio_finisterrensis_MAG_02__testmultiplegenomes.RAST.CDS.789 | -
L-Homoserine:NADP+ oxidoreductase | NADP + L-Homoserine ⇌ NADPH + H+ + L-Aspartate4-semialdehyde | cytosol_0 | 1.1.1.3 | Aliivibrio_finisterrensis_MAG_02__testmultiplegenomes.RAST.CDS.2140 or Aliivibrio_finisterrensis_MAG_02__testmultiplegenomes.RAST.CDS.789 or Aliivibrio_finisterrensis_MAG_02__testmultiplegenomes.RAST.CDS.509 or Aliivibrio_finisterrensis_MAG_02__testmultiplegenomes.RAST.CDS.2960 or Aliivibrio_finisterrensis_MAG_02__testmultiplegenomes.RAST.CDS.348 | -
ATP:(R)-glycerate 3-phosphotransferase | ATP + Glycerate → ADP + H+ + 3-Phosphoglycerate | cytosol_0 | 2.7.1.31 | Aliivibrio_finisterrensis_MAG_02__testmultiplegenomes.RAST.CDS.3983 or Aliivibrio_finisterrensis_MAG_02__testmultiplegenomes.RAST.CDS.138 | -
3-Phospho-D-glycerate:NAD+ 2-oxidoreductase | NAD + 3-Phosphoglycerate ⇌ NADH + H+ + 3-Phosphonooxypyruvate | cytosol_0 | 1.1.1.95 | Aliivibrio_finisterrensis_MAG_02__testmultiplegenomes.RAST.CDS.2128 | -
3-Phosphoserine:2-oxoglutarate aminotransferase | 2-Oxoglutarate + phosphoserine ⇌ L-Glutamate + 3-Phosphonooxypyruvate | cytosol_0 | 2.6.1.52 | Aliivibrio_finisterrensis_MAG_02__testmultiplegenomes.RAST.CDS.4035 | -
Aminoacetone:oxygen oxidoreductase(deaminating)(flavin-containing) | H2O + O2 + Aminoacetone → NH3 + H2O2 + 2-Oxopropanal | cytosol_0 | 1.4.3.21, 1.4.3.4 | Aliivibrio_finisterrensis_MAG_02__testmultiplegenomes.RAST.CDS.3614 or Aliivibrio_finisterrensis_MAG_02__testmultiplegenomes.RAST.CDS.2532 | -
ATP:L-homoserine O-phosphotransferase | ATP + L-Homoserine → ADP + H+ + O-Phospho-L-homoserine | cytosol_0 | 2.7.1.39 | Aliivibrio_finisterrensis_MAG_02__testmultiplegenomes.RAST.CDS.2139 | -
O phospho L homoserine phosphate lyase adding waterL threonine forming | H2O + O-Phospho-L-homoserine → Phosphate + L-Threonine | cytosol_0 | 4.2.3.1, 4.2.99.2 | Aliivibrio_finisterrensis_MAG_02__testmultiplegenomes.RAST.CDS.2138 | -
L threonine ammonia lyase 2 oxobutanoate forming | L-Threonine → NH3 + 2-Oxobutyrate | cytosol_0 | 4.3.1.19 | Aliivibrio_finisterrensis_MAG_02__testmultiplegenomes.RAST.CDS.4099 | -
L-Threonine:NAD+ oxidoreductase | NAD + L-Threonine ⇌ NADH + H+ + L-2-Amino-acetoacetate | cytosol_0 | 1.1.1.103 | Aliivibrio_finisterrensis_MAG_02__testmultiplegenomes.RAST.CDS.1986 or Aliivibrio_finisterrensis_MAG_02__testmultiplegenomes.RAST.CDS.787 | -
L threonine acetaldehyde lyase glycine forming | L-Threonine ⇌ Glycine + Acetaldehyde | cytosol_0 | 4.1.2.5 | Aliivibrio_finisterrensis_MAG_02__testmultiplegenomes.RAST.CDS.1009 | -
5,10-Methylenetetrahydrofolate:glycine hydroxymethyltransferase | H2O + Glycine + 5-10-Methylenetetrahydrofolate ⇌ L-Serine + Tetrahydrofolate | cytosol_0 | 2.1.2.1 | Aliivibrio_finisterrensis_MAG_02__testmultiplegenomes.RAST.CDS.3690 or Aliivibrio_finisterrensis_MAG_02__testmultiplegenomes.RAST.CDS.3001 | -
L-serine ammonia-lyase | L-Serine → NH3 + Pyruvate | cytosol_0 | 4.2.1.13, 4.3.1.17, 4.3.1.19 | ((Aliivibrio_finisterrensis_MAG_02__testmultiplegenomes.RAST.CDS.4576 or Aliivibrio_finisterrensis_MAG_02__testmultiplegenomes.RAST.CDS.144 or Aliivibrio_finisterrensis_MAG_02__testmultiplegenomes.RAST.CDS.498) and (Aliivibrio_finisterrensis_MAG_02__testmultiplegenomes.RAST.CDS.498 or Aliivibrio_finisterrensis_MAG_02__testmultiplegenomes.RAST.CDS.144 or Aliivibrio_finisterrensis_MAG_02__testmultiplegenomes.RAST.CDS.4576)) or Aliivibrio_finisterrensis_MAG_02__testmultiplegenomes.RAST.CDS.4099 | -
L-Serine:pyruvate aminotransferase | Pyruvate + L-Serine ⇌ L-Alanine + Hydroxypyruvate | cytosol_0 | 2.6.1.51 | Aliivibrio_finisterrensis_MAG_02__testmultiplegenomes.RAST.CDS.4224 | -
L serine hydro lyase adding 1 C indol 3 ylglycerol 3 phosphate L tryptophan and glyceraldehyde 3 phosphate forming | L-Serine + Indoleglycerol phosphate → H2O + L-Tryptophan + Glyceraldehyde3-phosphate | cytosol_0 | 4.2.1.20 | Aliivibrio_finisterrensis_MAG_02__testmultiplegenomes.RAST.CDS.2672 and Aliivibrio_finisterrensis_MAG_02__testmultiplegenomes.RAST.CDS.2673 | -
S aminomethyldihydrolipoylprotein 6S tetrahydrofolate aminomethyltransferase ammonia forming | Tetrahydrofolate + S-Aminomethyldihydrolipoylprotein → NH3 + 5-10-Methylenetetrahydrofolate + Dihydrolipolprotein | cytosol_0 | 2.1.2.10 | Aliivibrio_finisterrensis_MAG_02__testmultiplegenomes.RAST.CDS.4996 and (Aliivibrio_finisterrensis_MAG_02__testmultiplegenomes.RAST.CDS.4994 or Aliivibrio_finisterrensis_MAG_02__testmultiplegenomes.RAST.CDS.2543) | -
dihydrolipoylprotein:NAD+ oxidoreductase | NAD + Dihydrolipolprotein ⇌ NADH + H+ + Lipoylprotein | cytosol_0 | 1.8.1.4 | Aliivibrio_finisterrensis_MAG_02__testmultiplegenomes.RAST.CDS.1508 or Aliivibrio_finisterrensis_MAG_02__testmultiplegenomes.RAST.CDS.1831 | -
glycine lipoylprotein oxidoreductase decarboxylating and acceptor aminomethylating | Glycine + H+ + Lipoylprotein → CO2 + S-Aminomethyldihydrolipoylprotein | cytosol_0 | 1.4.4.2 | Aliivibrio_finisterrensis_MAG_02__testmultiplegenomes.RAST.CDS.109 or Aliivibrio_finisterrensis_MAG_02__testmultiplegenomes.RAST.CDS.4997 | -
L-Allothreonine acetaldehyde-lyase | L-Allothreonine ⇌ Glycine + Acetaldehyde | cytosol_0 | 4.1.2.48, 4.1.2.49, 4.1.2.5 | Aliivibrio_finisterrensis_MAG_02__testmultiplegenomes.RAST.CDS.1009 | -
Acetyl CoA glycine C acetyltransferase | Acetyl-CoA + Glycine → CoA + L-2-Amino-acetoacetate | cytosol_0 | 2.3.1.29 | Aliivibrio_finisterrensis_MAG_02__testmultiplegenomes.RAST.CDS.786 | -
Succinyl-CoA:glycine C-succinyl-transferase(decarboxylating) | H+ + Glycine + Succinyl-CoA → CoA + 5-Aminolevulinate + CO2 | cytosol_0 | 2.3.1.37 | unknown gene | -
O phospho L serine phosphohydrolase | H2O + phosphoserine → Phosphate + L-Serine | cytosol_0 | 3.1.3.3 | Aliivibrio_finisterrensis_MAG_02__testmultiplegenomes.RAST.CDS.3530 | -
choline dehydrogenase | NAD + Choline ⇌ NADH + H+ + Betaine aldehyde | cytosol_0 | 1.1.1.1 | Aliivibrio_finisterrensis_MAG_02__testmultiplegenomes.RAST.CDS.2194 or Aliivibrio_finisterrensis_MAG_02__testmultiplegenomes.RAST.CDS.217 or Aliivibrio_finisterrensis_MAG_02__testmultiplegenomes.RAST.CDS.5217 or Aliivibrio_finisterrensis_MAG_02__testmultiplegenomes.RAST.CDS.1814 | -